Alanine and Aspartate Metabolism in Leeia oryzae DSM 17879
Subsystem of EMBL GEMs Leeia oryzae DSM 17879, a genome-scale metabolic model of Leeia oryzae DSM 17879. It holds 10 reactions and 15 genes.
The model file names no subsystems; reactions are grouped by the subsystem or pathway that their identifiers have in BiGG, VMH, KEGG or MetaCyc, so a group may be only a fragment of its pathway.

1. Alanine racemase, EC 5.1.1.1
   L-Alanine <-> D-Alanine  (cytosol)
   Genes: WP_018150532.1 or WP_018151290.1 or WP_018152028.1

2. D-Amino acid dehydrogenase, EC 1.4.99.1
   D-Alanine + FAD + H2O -> FADH2 + Ammonium + Pyruvate  (cytosol)
   Genes: WP_018150531.1

3. L-alanine transaminase, EC 2.6.1.2
   2-Oxoglutarate + L-Alanine <-> L-Glutamate + Pyruvate  (cytosol)
   Genes: WP_018151065.1 or WP_026182243.1 or WP_026182256.1

4. Aspartate transaminase, EC 2.6.1.1
   2-Oxoglutarate + L-Aspartate <-> L-Glutamate + Oxaloacetate  (cytosol)
   Genes: WP_018149891.1 or WP_018151065.1 or WP_018151390.1 or WP_018152635.1 or WP_018153125.1 or WP_026182243.1 or WP_026182256.1

5. Aspartate semialdehyde dehydrogenase  irreversible, EC 1.2.1.11
   4-Phospho-L-aspartate + H+ + NADPH -> L-Aspartate 4-semialdehyde + NADP+ + Phosphate  (cytosol)
   Genes: WP_026182284.1

6. L-asparaginase, EC 3.5.1.38
   L-Asparagine + H2O -> L-Aspartate + Ammonium  (periplasm)
   Genes: WP_018152859.1

7. L-asparaginase, EC 3.5.1.38
   L-Asparagine + H2O -> L-Aspartate + Ammonium  (cytosol)
   Genes: WP_018152859.1

8. Asparagine synthase (glutamine-hydrolysing), EC 6.3.5.4
   L-Aspartate + ATP + L-Glutamine + H2O -> AMP + L-Asparagine + L-Glutamate + H+ + Diphosphate  (cytosol)
   Genes: WP_026182824.1

9. Asparagine synthetase, EC 6.3.1.1
   L-Aspartate + ATP + Ammonium -> AMP + L-Asparagine + H+ + Diphosphate  (cytosol)
   Genes: WP_018152859.1

10. L-aspartate oxidase, EC 1.4.3.2
   L-Aspartate + H2O + O2 -> Hydrogen peroxide + Ammonium + Oxaloacetate  (cytosol)
   Genes: WP_018150294.1